A KEGG organism pathway
Organism: Halobacillus naozhouensis (Prokaryotes > Bacteria > Bacilli > Halobacillus)
The steps and any description are KEGG's general ones. This genome's genes are matched to them by orthology.

Genes:
  P9989_13230: N-acetylmuramoyl-L-alanine amidase [K01448; EC 3.5.1.28]
  P9989_18135: N-acetylmuramoyl-L-alanine amidase [K01448; EC 3.5.1.28]
  cwlD (P9989_01070): N-acetylmuramoyl-L-alanine amidase CwlD [K01448; EC 3.5.1.28]

The pathway described above: Cationic antimicrobial peptide (CAMP) resistance - Halobacillus naozhouensis
KEGG pathway hnz01503
Class: Human Diseases > Drug resistance: antimicrobial
